Tetrahydrofolate biosynthesis in Pseudozyma hubeiensis SY62

Class: Cofactor biosynthesis. Proteins placed by automatic annotation (unreviewed entries).

Sub-pathway: 4-aminobenzoate from chorismate
Step 1 of 2: aminodeoxychorismate synthase (EC 2.6.1.85). Genes: PHSY_003393 (R9P3A6)
  chorismate + L-glutamine = 4-amino-4-deoxychorismate + L-glutamate [RHEA:11672]

Sub-pathway: 7,8-dihydrofolate from 2-amino-4-hydroxy-6-hydroxymethyl-7,8-dihydropteridine diphosphate and 4-aminobenzoate
Step 1 of 2: dihydropteroate synthase (EC 2.5.1.15); 2-amino-4-hydroxy-6-hydroxymethyldihydropteridine diphosphokinase (EC 2.7.6.3). Genes: PHSY_000516 (R9NWR0)
  (7,8-dihydropterin-6-yl)methyl diphosphate + 4-aminobenzoate = 7,8-dihydropteroate + diphosphate [RHEA:19949]
  6-hydroxymethyl-7,8-dihydropterin + ATP = (7,8-dihydropterin-6-yl)methyl diphosphate + AMP + H(+) [RHEA:11412]

Not placed at a step:
Other members. Genes: PHSY_002776 (R9P1S1)
